Glycolysis in Reinekea blandensis MED297

Class: Carbohydrate degradation. Proteins placed by automatic annotation (unreviewed entries).

Sub-pathway: D-glyceraldehyde 3-phosphate and glycerone phosphate from D-glucose
Step 2 of 4: glucose-6-phosphate isomerase (EC 5.3.1.9). Genes: pgi (MED297_03170, A4BJA9)
  alpha-D-glucose 6-phosphate = beta-D-fructose 6-phosphate [RHEA:11816]
Step 3 of 4: 6-phosphofructokinase (EC 2.7.1.11). Genes: pfkA (MED297_03752, A4BFV5)
  beta-D-fructose 6-phosphate + ATP = beta-D-fructose 1,6-bisphosphate + ADP + H(+) [RHEA:16109]
Step 4 of 4: fructose-bisphosphate aldolase (EC 4.1.2.13). Genes: MED297_10221 (A4BAC2)
  beta-D-fructose 1,6-bisphosphate = D-glyceraldehyde 3-phosphate + dihydroxyacetone phosphate [RHEA:14729]

Sub-pathway: D-glyceraldehyde 3-phosphate from glycerone phosphate
Step 1 of 1: triose-phosphate isomerase (EC 5.3.1.1). Genes: tpiA (MED297_10716, A4BAM1)
  D-glyceraldehyde 3-phosphate = dihydroxyacetone phosphate [RHEA:18585]

Sub-pathway: pyruvate from D-glyceraldehyde 3-phosphate
Step 2 of 5: phosphoglycerate kinase (EC 2.7.2.3). Genes: pgk (MED297_10216, A4BAC1)
  (2R)-3-phosphoglycerate + ATP = (2R)-3-phospho-glyceroyl phosphate + ADP [RHEA:14801]
Step 3 of 5: phosphoglycerate mutase (2,3-diphosphoglycerate-dependent) (EC 5.4.2.11); phosphoglycerate mutase (2,3-diphosphoglycerate-independent) (EC 5.4.2.12). Genes: gpmI (MED297_12602, A4BE92)
  (2R)-2-phosphoglycerate = (2R)-3-phosphoglycerate [RHEA:15901]
Step 4 of 5: phosphopyruvate hydratase (EC 4.2.1.11). Genes: eno (MED297_13507, A4BCH7)
  (2R)-2-phosphoglycerate = phosphoenolpyruvate + H2O [RHEA:10164]
Step 5 of 5: pyruvate kinase (EC 2.7.1.40). Genes: MED297_14200 (A4BGM6)
  pyruvate + ATP = phosphoenolpyruvate + ADP + H(+) [RHEA:18157]

Not placed at a step:
Other members. Genes: MED297_17617 (A4BJS6)
